Organism: Zunongwangia profunda SM-A87, genome GCF_000023465.1 (Bacteroidota); 7 of 8 orthologous groups of one pathway present.

- UbiE, Ubiquinone/menaquinone biosynthesis C-methylase UbiE/MenG (COG2226): ZPR_RS04495 (WP_013070435.1, 243 aa), ZPR_RS04595 (WP_041578675.1, 257 aa), ZPR_RS08520 (WP_009779514.1, 197 aa), ZPR_RS12945 (WP_013072148.1, 243 aa), ZPR_RS14890 (WP_041578970.1, 297 aa), ZPR_RS19815 (WP_013073573.1, 323 aa)
- CypX, Cytochrome P450 (COG2124; EC 1.14.14.46): ZPR_RS02810 (WP_148211645.1, 440 aa), ZPR_RS15840 (WP_013072756.1, 410 aa)
  a C2-C8-saturated long-chain fatty acyl-[ACP] + 2 reduced [flavodoxin] + 3 O2 = 6-carboxyhexanoyl-[ACP] + a fatty aldehyde + 2 oxidized [flavodoxin] + 3 H2O + 3 H(+)
- BioF, 7-keto-8-aminopelargonate synthetase (COG0156; EC 2.3.1.47): ZPR_RS01300 (WP_013069784.1, 398 aa), ZPR_RS11145 (WP_013071769.1, 421 aa), ZPR_RS16320 (WP_013072854.1, 804 aa), ZPR_RS21325 (WP_013073864.1, 384 aa)
  6-carboxyhexanoyl-[ACP] + L-alanine + H(+) = (8S)-8-amino-7-oxononanoate + holo-[ACP] + CO2
- BioA, Adenosylmethionine-8-amino-7-oxononanoate aminotransferase (COG0161; EC 2.6.1.62): ZPR_RS21315 (WP_013073862.1, 425 aa)
  (8S)-8-amino-7-oxononanoate + S-adenosyl-L-methionine = S-adenosyl-4-methylsulfanyl-2-oxobutanoate + (7R,8S)-7,8-diammoniononanoate
- BioD, Dethiobiotin synthetase (COG0132; EC 6.3.3.3): ZPR_RS21320 (WP_013073863.1, 206 aa)
  (7R,8S)-7,8-diammoniononanoate + CO2 + ATP = (4R,5S)-dethiobiotin + ADP + phosphate + 3 H(+)
- BioB, Biotin synthase (COG0502; EC 2.8.1.6): ZPR_RS21305 (WP_013073860.1, 365 aa)
  (4R,5S)-dethiobiotin + (sulfur carrier)-SH + 2 reduced [2Fe-2S]-[ferredoxin] + 2 S-adenosyl-L-methionine = (sulfur carrier)-H + biotin + 2 5'-deoxyadenosine + 2 L-methionine + 2 oxidized [2Fe-2S]-[ferredoxin]
- BirA2, Biotin-protein ligase (COG0340; EC 6.3.4.15): ZPR_RS03895 (WP_013070312.1, 243 aa)
  biotin + L-lysyl-[protein] + ATP = N(6)-biotinyl-L-lysyl-[protein] + AMP + diphosphate + H(+)
Not found in this genome: BioW (COG1424)

Pathway or system: Biotin biosynthesis.
